A KEGG organism pathway
Organism: Methylotenera versatilis (Prokaryotes > Bacteria > Betaproteobacteria > Methylotenera)
Genes are placed on KEGG's reference pathway by orthology. The organism may not use every step.

[Reaction sequence 1]
(1) Phosphatidate => CDP-diacylglycerol. CTP + Phosphatidate <=> Diphosphate + CDP-diacylglycerol (R01799, EC 2.7.7.41). Catalysed by phosphatidate cytidylyltransferase: M301_1317, M301_2183, M301_2351.
(2) CDP-diacylglycerol => Phosphatidylserine. CDP-diacylglycerol + L-Serine <=> CMP + Phosphatidylserine (R01800, EC 2.7.8.8). Catalysed by CDP-diacylglycerol---serine O-phosphatidyltransferase: M301_2350.
(3) Phosphatidylserine => Phosphatidylethanolamine. Phosphatidylserine <=> Phosphatidylethanolamine + CO2 (R02055, EC 4.1.1.65). Catalysed by phosphatidylserine decarboxylase: M301_0628.

[Further reactions]
* 1,2-Diacyl-sn-glycerol => Phosphatidate. ATP + 1,2-Diacyl-sn-glycerol <=> ADP + Phosphatidate (R02240, EC 2.7.1.107). Catalysed by diacylglycerol kinase (ATP): M301_0185.
* Phosphatidylcholine => 1-Acyl-sn-glycero-3-phosphocholine. Phosphatidylcholine + H2O <=> 1-Acyl-sn-glycero-3-phosphocholine + Fatty acid (R01315, EC 3.1.1.4). Catalysed by phospholipase A1/A2: M301_0416.
* Phosphatidylcholine => 2-Acyl-sn-glycero-3-phosphocholine. Phosphatidylcholine + H2O <=> 2-Acyl-sn-glycero-3-phosphocholine + Fatty acid (R01316, EC 3.1.1.32). Catalysed by phospholipase A1/A2: M301_0416.
* sn-Glycerol 3-phosphate <=> Glycerone phosphate. sn-Glycerol 3-phosphate + NAD+ <=> Glycerone phosphate + NADH + H+ (R00842, EC 1.1.1.94). Catalysed by glycerol-3-phosphate dehydrogenase (NAD(P)+): M301_0575.
* 1-Acyl-sn-glycerol 3-phosphate => Phosphatidate. Phosphatidate + CoA <=> 1-Acyl-sn-glycerol 3-phosphate + Acyl-CoA (R02241, EC 2.3.1.51). Catalysed by 1-acyl-sn-glycerol-3-phosphate acyltransferase: M301_0490, M301_2147.
* sn-Glycerol 3-phosphate <=> Glycerone phosphate. sn-Glycerol 3-phosphate + NADP+ <=> Glycerone phosphate + NADPH + H+ (R00844, EC 1.1.1.94). Catalysed by glycerol-3-phosphate dehydrogenase (NAD(P)+): M301_0575.
* sn-Glycerol 3-phosphate => 1-Acyl-sn-glycerol 3-phosphate. Acyl phosphate + sn-Glycerol 3-phosphate <=> 1-Acyl-sn-glycerol 3-phosphate + Orthophosphate (R12241, EC 2.3.1.275). Catalysed by acyl phosphate:glycerol-3-phosphate acyltransferase: M301_2495.
* Phosphatidylserine => 2-Acyl-sn-glycero-3-phosphoserine. Phosphatidylserine + H2O <=> 2-Acyl-sn-glycero-3-phosphoserine + Fatty acid (R04034, EC 3.1.1.32). Catalysed by phospholipase A1/A2: M301_0416.
* Ethanolamine <=> Acetaldehyde. Ethanolamine <=> Acetaldehyde + Ammonia (R00749, EC 4.3.1.7). Catalysed by ethanolamine ammonia-lyase large subunit: M301_2692; ethanolamine ammonia-lyase small subunit: M301_2691.
* Phosphatidylethanolamine => 1-Acyl-sn-glycero-3-phosphoethanolamine. Phosphatidylethanolamine + H2O <=> 1-Acyl-sn-glycero-3-phosphoethanolamine + Fatty acid (R02053, EC 3.1.1.4). Catalysed by phospholipase A1/A2: M301_0416.
* Phosphatidylethanolamine => 2-Acyl-sn-glycero-3-phosphoethanolamine. Phosphatidylethanolamine + H2O <=> 2-Acyl-sn-glycero-3-phosphoethanolamine + Fatty acid (R02054, EC 3.1.1.32). Catalysed by phospholipase A1/A2: M301_0416.
* 2-Acyl-sn-glycero-3-phosphoethanolamine => Phosphatidylethanolamine. Acyl-[acyl-carrier protein] + 2-Acyl-sn-glycero-3-phosphoethanolamine <=> Acyl-carrier protein + Phosphatidylethanolamine (R04864, EC 2.3.1.40). Catalysed by acyl-[acyl-carrier-protein]-phospholipid O-acyltransferase / long-chain-fatty-acid--[acyl-carrier-protein] ligase: M301_2644.
* Phosphatidylglycerophosphate => Phosphatidylglycerol. Phosphatidylglycerophosphate + H2O <=> Phosphatidylglycerol + Orthophosphate (R02029, EC 3.1.3.27). Catalysed by phosphatidylglycerophosphatase A: M301_2176.
* CDP-diacylglycerol + Phosphatidylglycerol => Cardiolipin. Phosphatidylglycerol + CDP-diacylglycerol <=> Cardiolipin + CMP (R02030, EC 2.7.8.41). Catalysed by cardiolipin synthase (CMP-forming): M301_0712.
* Phosphatidylglycerol => Cardiolipin. 2 Phosphatidylglycerol <=> Cardiolipin + Glycerol (R07390, EC 2.7.8.-). Catalysed by cardiolipin synthase A/B: M301_0983, M301_1833, M301_1951.
* Phosphatidylglycerol => Cardiolipin. Phosphatidylglycerol + Phosphatidylethanolamine <=> Cardiolipin + Ethanolamine (R11062, EC 2.7.8.-). Catalysed by cardiolipin synthase C: M301_0245.

This pathway is Glycerophospholipid metabolism - Methylotenera versatilis.
KEGG pathway meh00564
Class: Metabolism > Lipid metabolism

[Modules complete in this genome]
* Phosphatidylethanolamine (PE) biosynthesis, PA => PS => PE (M00093)
